One subsystem of EMBL GEMs Jonesia quinghaiensis DSM 15701, a genome-scale metabolic model of Jonesia quinghaiensis DSM 15701: 3 reactions and 1 gene.
The model file names no subsystems; reactions are grouped by the subsystem or pathway that their identifiers have in BiGG, VMH, KEGG or MetaCyc, so a group may be only a fragment of its pathway.

reaction | equation | compartment | EC | gene rule | PMID
Mannase | H2O + Mannotetraose => D-Mannose + Mannotriose (beta-1,4) | cytosol | - | WP_029068496.1 | -
Mannase | H2O + Mannotriose (beta-1,4) => D-Mannose + Mannobiose (beta-1,4) | cytosol | - | WP_029068496.1 | -
Mannase | H2O + Mannobiose (beta-1,4) => 2 D-Mannose | cytosol | - | WP_029068496.1 | -

Subsystem: Mannan Metabolism